Organism: Halapricum desulfuricans. Proteins placed by automatic annotation (unreviewed entries).

Sub-pathway: UDP-N-acetyl-alpha-D-glucosamine from N-acetyl-alpha-D-glucosamine 1-phosphate
Step 1 of 1: UDP-N-acetylglucosamine diphosphorylase (EC 2.7.7.23); glucosamine-1-phosphate N-acetyltransferase (EC 2.3.1.157). Genes: gcd1-3 (HSR122_2455, A0A897NBS0), gCD1-4 (HSEST_2248, A0A897NSE4), gCD1 (HSEST_0644, A0A897NTX4)
  N-acetyl-alpha-D-glucosamine 1-phosphate + UTP + H(+) = UDP-N-acetyl-alpha-D-glucosamine + diphosphate [RHEA:13509]
  alpha-D-glucosamine 1-phosphate + acetyl-CoA = N-acetyl-alpha-D-glucosamine 1-phosphate + CoA + H(+) [RHEA:13725]

Pathway: UDP-N-acetyl-alpha-D-glucosamine biosynthesis (nucleotide-sugar biosynthesis) in Halapricum desulfuricans.
